MapMan bin: Cell division > meiotic recombination > meiotic crossover > class I interference-sensitive crossover pathway > accessory scaffold protein (SPO22/ZIP4)
Species: Physcomitrium patens
Database: MapMan bin assignment (MapMan store resource 542)
Identifier: 13.3.5.1.7
Parent bin: Cell division > meiotic recombination > meiotic crossover > class I interference-sensitive crossover pathway

Genes assigned to this bin (1):
- pp3c2_410v3.1
